Photosynthesis > photophosphorylation > ATP synthase complex > membrane CF0 subcomplex > subunit b
Hordeum vulgare, MapMan bin assignment (PLAZA 5.0)

Identifier: 1.1.9.1.2
Parent bin: Photosynthesis > photophosphorylation > ATP synthase complex > membrane CF0 subcomplex

Genes assigned to this bin (1):
- Horvu_MOREX_1H01G024400
